MapMan bin: Protein translocation > chloroplast > thylakoid membrane SRP insertion system > SRP43-SRP54 transit complex > component cpSRP54
Species: Oryza sativa ssp. indica
Database: MapMan bin assignment (PLAZA 5.0)
Identifier: 23.1.7.3.2
Parent bin: Protein translocation > chloroplast > thylakoid membrane SRP insertion system > SRP43-SRP54 transit complex

Genes assigned to this bin (2):
- OsR498G1119434700.01
- OsR498G1119435100.01
